Organism: Triticum aestivum
Source: MapMan bin assignment (PLAZA 5.0)

Genes assigned to this bin (5):
- LOC123127939 (peroxisome biogenesis protein 19-1)
- LOC123046388 (uncharacterized LOC123046388)
- LOC123145031 (peroxisome biogenesis protein 19-1)
- LOC123137692 (peroxisome biogenesis protein 19-1)
- LOC123119545 (uncharacterized LOC123119545)

MapMan bin: Protein translocation > peroxisome > PEX19 insertion system > chaperone component PEX19
Identifier: 23.4.2.1
Parent bin: Protein translocation > peroxisome > PEX19 insertion system
